Cysteine biosynthesis in Herbinix luporum SD1D

Genome GCF_900070325.1 (Clostridia); 2 of 8 orthologous groups present.

- CysE, Serine acetyltransferase (COG1045; EC 2.3.1.30): SD1D_RS02870 (WP_058257525.1, 231 aa)
  L-serine + acetyl-CoA = O-acetyl-L-serine + CoA
- CysK, Cysteine synthase (COG0031; EC 2.5.1.47): SD1D_RS05070 (WP_058257924.1, 310 aa)
  O-acetyl-L-serine + hydrogen sulfide = L-cysteine + acetate
Not found in this genome: CysN (COG2895), MET3 (COG2046), CysC (COG0529), CysH (COG0175), CysJ (COG0369), CysI (COG0155)
